Organism: Paraflavitalea soli. Proteins placed by automatic annotation (unreviewed entries).

Sub-pathway: 5-aminolevulinate from L-glutamyl-tRNA(Glu)
Step 1 of 2: glutamyl-tRNA reductase (EC 1.2.1.70). Genes: hemA (D3H65_25495, A0A3B7MSM3)
  (S)-4-amino-5-oxopentanoate + tRNA(Glu) + NADP(+) = L-glutamyl-tRNA(Glu) + NADPH + H(+) [RHEA:12344]
Step 2 of 2: glutamate-1-semialdehyde 2,1-aminomutase (EC 5.4.3.8). Genes: hemL (D3H65_25460, A0A3B7MRJ2)
  (S)-4-amino-5-oxopentanoate = 5-aminolevulinate [RHEA:14265]

Sub-pathway: coproporphyrinogen-III from 5-aminolevulinate
Step 1 of 4: porphobilinogen synthase (EC 4.2.1.24). Genes: D3H65_25465 (A0A3B7MUQ8)
  2 5-aminolevulinate = porphobilinogen + 2 H2O + H(+) [RHEA:24064]
Step 4 of 4: uroporphyrinogen decarboxylase (EC 4.1.1.37). Genes: hemE (D3H65_25480, A0A3B7MZE9)
  uroporphyrinogen III + 4 H(+) = coproporphyrinogen III + 4 CO2 [RHEA:19865]

Sub-pathway: protoporphyrin-IX from protoporphyrinogen-IX
Step 1 of 1. Genes: D3H65_25505 (A0A3B7MVP9)
  protoporphyrinogen IX + 3 A = protoporphyrin IX + 3 AH2 [RHEA:62000]

Pathway: protoporphyrin-IX biosynthesis (porphyrin-containing compound metabolism) in Paraflavitalea soli.
